Pathway: Nitrogen metabolism - Promicromonospora sp. Populi
KEGG pathway prou00910
Organism: Promicromonospora sp. Populi (Prokaryotes > Bacteria > Actinomycetota > Promicromonospora)
Derived from the reference map by orthology, which does not show that the pathway is active here.
Only part of this genome's gene assignments is listed here.
Class: Metabolism > Energy metabolism

Reactions:
* Nitrite => Ammonia. Ammonia + 3 NAD+ + 2 H2O <=> Nitrite + 3 NADH + 3 H+ (R00787, EC 1.7.1.15). Catalysed by nitrite reductase (NADH) large subunit: nirB (AB1046_18280); nitrite reductase (NADH) small subunit: nirD (AB1046_18285).
* Ammonia => L-Glutamine. ATP + L-Glutamate + Ammonia <=> ADP + Orthophosphate + L-Glutamine (R00253, EC 6.3.1.2). Catalysed by glutamine synthetase: glnA (AB1046_08685), glnA (AB1046_08800).
* L-Glutamate <=> Ammonia. L-Glutamate + NADP+ + H2O <=> 2-Oxoglutarate + Ammonia + NADPH + H+ (R00248, EC 1.4.1.13). Catalysed by glutamate synthase (NADPH) large chain: gltB (AB1046_06140).
* L-Glutamine => L-Glutamate. 2 L-Glutamate + NADP+ <=> L-Glutamine + 2-Oxoglutarate + NADPH + H+ (R00114, EC 1.4.1.13). Catalysed by glutamate synthase (NADPH) large chain: gltB.
* CO2 => HCO3-. HCO3- + H+ <=> CO2 + H2O (R10092, EC 4.2.1.1). Catalysed by carbonic anhydrase: AB1046_21925.
